A KEGG organism pathway
Organism: Mycobacterium saskatchewanense (Prokaryotes > Bacteria > Actinomycetota > Mycobacterium)
Genes are placed on KEGG's reference pathway by orthology. The organism may not use every step.

Reaction sequence 1
1. D-Fructose 6-phosphate <=> D-Mannose 6-phosphate. D-Mannose 6-phosphate <=> D-Fructose 6-phosphate (R00772, EC 5.3.1.8). Catalysed by mannose-6-phosphate isomerase: manA (MSAS_48400).
2. D-Mannose 6-phosphate <=> D-Mannose 1-phosphate (R01818, EC 5.4.2.8). Catalysed by phosphomannomutase: pmmB (MSAS_47310), manB (MSAS_48380).
3. D-Mannose 1-phosphate => GDP-mannose. GTP + D-Mannose 1-phosphate <=> Diphosphate + GDP-mannose (R00885, EC 2.7.7.13). Catalysed by mannose-1-phosphate guanylyltransferase: rmlA2 (MSAS_48290).

Further reactions
  D-Fructose => D-Fructose 6-phosphate. ATP + D-Fructose <=> ADP + D-Fructose 6-phosphate (R00760, EC 2.7.1.4). Catalysed by fructokinase: MSAS_24640.
  D-Fructose 6-phosphate => D-Fructose 1,6-bisphosphate. ATP + D-Fructose 6-phosphate <=> ADP + D-Fructose 1,6-bisphosphate (R00756, EC 2.7.1.11). Catalysed by 6-phosphofructokinase 2: pfkB (MSAS_49830); ATP-dependent phosphofructokinase / diphosphate-dependent phosphofructokinase: pfkA (MSAS_53160).
  D-Fructose 1,6-bisphosphate => D-Fructose 6-phosphate. D-Fructose 1,6-bisphosphate + H2O <=> D-Fructose 6-phosphate + Orthophosphate (R00762, EC 3.1.3.11). Catalysed by fructose-1,6-bisphosphatase I / sedoheptulose-1,7-bisphosphatase: fbp (MSAS_22660); fructose-1,6-bisphosphatase II: glpX (MSAS_22280).
  D-Fructose 6-phosphate <=> D-Fructose 1,6-bisphosphate. Diphosphate + D-Fructose 6-phosphate <=> Orthophosphate + D-Fructose 1,6-bisphosphate (R00764, EC 2.7.1.90). Catalysed by ATP-dependent phosphofructokinase / diphosphate-dependent phosphofructokinase: pfkA.
  D-Fructose 1,6-bisphosphate <=> D-Glyceraldehyde 3-phosphate. D-Fructose 1,6-bisphosphate <=> Glycerone phosphate + D-Glyceraldehyde 3-phosphate (R01068, EC 4.1.2.13). Catalysed by fructose-bisphosphate aldolase, class I: fbaB (MSAS_22850), MSAS_35320; fructose-bisphosphate aldolase, class II: fba (MSAS_40470).
  D-Glyceraldehyde 3-phosphate <=> Glycerone phosphate (R01015, EC 5.3.1.1). Catalysed by triosephosphate isomerase (TIM): tpiA (MSAS_02090).
  D-Fructose 1-phosphate <=> Glycerone phosphate + D-Glyceraldehyde (R02568, EC 4.1.2.13). Catalysed by fructose-bisphosphate aldolase, class I: fbaB, MSAS_35320; fructose-bisphosphate aldolase, class II: fba.
  L-Fuculose 1-phosphate => (S)-Lactaldehyde + Glycerone phosphate. L-Fuculose 1-phosphate <=> Glycerone phosphate + (S)-Lactaldehyde (R02262, EC 4.1.2.17). Catalysed by L-fuculose-phosphate aldolase: fucA (MSAS_45480).
  D-Allose 6-phosphate <=> D-Allulose 6-phosphate (R09030, EC 5.3.1.6). Catalysed by ribose 5-phosphate isomerase B: rpiB (MSAS_16770).
  Mannitol <=> D-Fructose. Mannitol + NAD+ <=> D-Fructose + NADH + H+ (R00868, EC 1.1.1.67). Catalysed by mannitol 2-dehydrogenase: MSAS_24610, MSAS_24630.

This pathway is Fructose and mannose metabolism - Mycobacterium saskatchewanense.
KEGG pathway msak00051
Class: Metabolism > Carbohydrate metabolism

Modules complete in this genome
  GDP-Man biosynthesis, Fru-6P => GDP-Man (M01000)
